Pyruvate fermentation to lactate in Deinococcus maricopensis DSM 21211

Class: Fermentation. Proteins placed by automatic annotation (unreviewed entries).

Sub-pathway: (S)-lactate from pyruvate
Step 1 of 1: L-lactate dehydrogenase (EC 1.1.1.27). Genes: Deima_3081 (E8UC49)
  (S)-lactate + NAD(+) = pyruvate + NADH + H(+) [RHEA:23444]
